Organism: Halomonas stenophila. Proteins placed by automatic annotation (unreviewed entries).

Sub-pathway: heme O from protoheme
Step 1 of 1: heme o synthase (EC 2.5.1.141). Genes: cyoE (FHR97_000045, A0A7W5ER22), cyoE (FHR97_003860, A0A7W5HMT0)
  heme b + (2E,6E)-farnesyl diphosphate + H2O = Fe(II)-heme o + diphosphate [RHEA:28070]

Pathway: heme O biosynthesis (porphyrin-containing compound metabolism) in Halomonas stenophila.
